Phospholipid metabolism in Gordonia sputi NBRC 100414

Class: Lipid metabolism. Proteins placed by automatic annotation (unreviewed entries).

Other members. Genes: pgsA (GOSPT_046_00500, H5TYM6), GOSPT_085_00620 (H5U2I6)
